Pathway: Pentose phosphate pathway - Flavobacterium gilvum
KEGG pathway fgl00030
Organism: Flavobacterium gilvum (Prokaryotes > Bacteria > Bacteroidota > Flavobacterium)
The steps and any description are KEGG's general ones. This genome's genes are matched to them by orthology.
Class: Metabolism > Carbohydrate metabolism

The pentose phosphate pathway is a process of glucose turnover that produces NADPH as reducing equivalents and pentoses as essential parts of nucleotides. There are two different phases in the pathway. One is irreversible oxidative phase in which glucose-6P is converted to ribulose-5P by oxidative decarboxylation, and NADPH is generated. The other is reversible non-oxidative phase in which phosphorylated sugars are interconverted to generate xylulose-5P, ribulose-5P, and ribose-5P. Phosphoribosyl pyrophosphate (PRPP) formed from ribose-5P is an activated compound used in the biosynthesis of histidine and purine/pyrimidine nucleotides. This pathway map also shows the Entner-Doudoroff pathway where 6-P-gluconate is dehydrated and then cleaved into pyruvate and glyceraldehyde-3P.

Pentose phosphate pathway, non-oxidative phase, fructose-6P => ribose-5P (module M00007, complete in this genome):
1. D-Fructose 6-phosphate + D-Glyceraldehyde 3-phosphate <=> D-Erythrose 4-phosphate + D-Xylulose 5-phosphate (R01067, EC 2.2.1.1). Catalysed by transketolase: EM308_17235, EM308_17240.
2. D-Erythrose 4-phosphate + D-Fructose 6-phosphate <=> Sedoheptulose 7-phosphate + D-Glyceraldehyde 3-phosphate. Sedoheptulose 7-phosphate + D-Glyceraldehyde 3-phosphate <=> D-Erythrose 4-phosphate + D-Fructose 6-phosphate (R08575, EC 2.2.1.2). Catalysed by transaldolase: EM308_14355.
3. Sedoheptulose 7-phosphate + D-Glyceraldehyde 3-phosphate <=> D-Ribose 5-phosphate + D-Xylulose 5-phosphate (R01641, EC 2.2.1.1). Catalysed by transketolase: EM308_17235, EM308_17240.
4. D-Xylulose 5-phosphate <=> D-Ribulose 5-phosphate. D-Ribulose 5-phosphate <=> D-Xylulose 5-phosphate (R01529, EC 5.1.3.1). Catalysed by ribulose-phosphate 3-epimerase: EM308_07110.
5. D-Ribulose 5-phosphate <=> D-Ribose 5-phosphate. D-Ribose 5-phosphate <=> D-Ribulose 5-phosphate (R01056, EC 5.3.1.6). Catalysed by ribose 5-phosphate isomerase B: EM308_04200.

Pentose phosphate pathway (Pentose phosphate cycle) (module M00004, partly present):
1. beta-D-Glucose 6-phosphate => D-Glucono-1,5-lactone 6-phosphate. Reaction R02736 or R10907. No gene is listed for this step.
2. D-Glucono-1,5-lactone 6-phosphate => 6-Phospho-D-gluconate. D-Glucono-1,5-lactone 6-phosphate + H2O <=> 6-Phospho-D-gluconate (R02035, EC 3.1.1.31). Catalysed by 6-phosphogluconolactonase: EM308_09560.
3. 6-Phospho-D-gluconate => D-Ribulose 5-phosphate. Reaction R01528 or R10221. No gene is listed for this step.
4. D-Ribulose 5-phosphate <=> D-Xylulose 5-phosphate. Reaction R01529 (EM308_07110), as in step 4 of module M00007.
5. From the product of step 3: D-Ribulose 5-phosphate <=> D-Ribose 5-phosphate. Reaction R01056 (EM308_04200), as in step 5 of module M00007.
6. D-Ribose 5-phosphate + D-Xylulose 5-phosphate <=> Sedoheptulose 7-phosphate + D-Glyceraldehyde 3-phosphate. Reaction R01641 (EM308_17235, EM308_17240), as in step 3 of module M00007.
7. Sedoheptulose 7-phosphate + D-Glyceraldehyde 3-phosphate <=> D-Erythrose 4-phosphate + D-Fructose 6-phosphate. Reaction R08575 (EM308_14355), as in step 2 of module M00007.
8. D-Erythrose 4-phosphate + D-Xylulose 5-phosphate <=> D-Fructose 6-phosphate + D-Glyceraldehyde 3-phosphate. Reaction R01067 (EM308_17235, EM308_17240), as in step 1 of module M00007.
9. D-Fructose 6-phosphate <=> alpha-D-Glucose 6-phosphate. alpha-D-Glucose 6-phosphate <=> D-Fructose 6-phosphate (R13199, EC 5.3.1.9). Catalysed by glucose-6-phosphate isomerase: EM308_03240.
10. alpha-D-Glucose 6-phosphate <=> beta-D-Glucose 6-phosphate (R02739, EC 5.3.1.9). Catalysed by glucose-6-phosphate isomerase: EM308_03240.

Formaldehyde assimilation, ribulose monophosphate pathway (module M00345, partly present):
1. D-Ribulose 5-phosphate + Formaldehyde <=> D-arabino-Hex-3-ulose 6-phosphate. Reaction R05338. No gene is listed for this step.
2. D-arabino-Hex-3-ulose 6-phosphate <=> D-Fructose 6-phosphate. Reaction R05339. No gene is listed for this step.
3. D-Fructose 6-phosphate => D-Fructose 1,6-bisphosphate. ATP + D-Fructose 6-phosphate <=> ADP + D-Fructose 1,6-bisphosphate (R00756, EC 2.7.1.11). Catalysed by 6-phosphofructokinase 1: EM308_13485; 6-phosphofructokinase 2: EM308_02545.
4. D-Fructose 1,6-bisphosphate <=> D-Glyceraldehyde 3-phosphate. D-Fructose 1,6-bisphosphate <=> Glycerone phosphate + D-Glyceraldehyde 3-phosphate (R01068, EC 4.1.2.13). Catalysed by fructose-bisphosphate aldolase, class II: EM308_01915.

Further reactions:
2-Dehydro-3-deoxy-6-phospho-D-gluconate <=> D-Glyceraldehyde 3-phosphate + Pyruvate (R05605, EC 4.1.2.14). Catalysed by 2-dehydro-3-deoxyphosphogluconate aldolase / (4S)-4-hydroxy-2-oxoglutarate aldolase: EM308_09790.
D-Ribose 5-phosphate <=> 5-Phospho-alpha-D-ribose 1-diphosphate. ATP + D-Ribose 5-phosphate <=> AMP + 5-Phospho-alpha-D-ribose 1-diphosphate (R01049, EC 2.7.6.1). Catalysed by ribose-phosphate pyrophosphokinase: EM308_05120.
2-Dehydro-3-deoxy-D-gluconate => 2-Dehydro-3-deoxy-6-phospho-D-gluconate. ATP + 2-Dehydro-3-deoxy-D-gluconate <=> ADP + 2-Dehydro-3-deoxy-6-phospho-D-gluconate (R01541, EC 2.7.1.45). Catalysed by 2-dehydro-3-deoxygluconokinase: EM308_09800, EM308_09805.
D-Glyceraldehyde 3-phosphate => 3-Phospho-D-glycerate. D-Glyceraldehyde 3-phosphate + NADP+ + H2O <=> 3-Phospho-D-glycerate + NADPH + H+ (R01058, EC 1.2.1.9). Catalysed by glyceraldehyde-3-phosphate dehydrogenase (NADP+): EM308_15910.
D-Fructose 1,6-bisphosphate => D-Fructose 6-phosphate. D-Fructose 1,6-bisphosphate + H2O <=> D-Fructose 6-phosphate + Orthophosphate (R00762, EC 3.1.3.11). Catalysed by fructose-1,6-bisphosphatase I: EM308_05880, EM308_09715.
alpha-D-Glucose 6-phosphate <=> beta-D-Fructose 6-phosphate (R02740, EC 5.3.1.9). Catalysed by glucose-6-phosphate isomerase: EM308_03240.
alpha-D-Ribose 1-phosphate <=> D-Ribose 5-phosphate (R01057, EC 5.4.2.2). Catalysed by phosphoglucomutase: EM308_17560.
beta-D-Glucose <=> D-Glucono-1,5-lactone. beta-D-Glucose + NAD+ <=> D-Glucono-1,5-lactone + NADH + H+ (R01520, EC 1.1.1.47). Catalysed by glucose 1-dehydrogenase: EM308_14450.
beta-D-Glucose <=> D-Glucono-1,5-lactone. beta-D-Glucose + NADP+ <=> D-Glucono-1,5-lactone + NADPH + H+ (R01521, EC 1.1.1.47). Catalysed by glucose 1-dehydrogenase: EM308_14450.
2-Deoxy-D-ribose 5-phosphate <=> D-Glyceraldehyde 3-phosphate. 2-Deoxy-D-ribose 5-phosphate <=> D-Glyceraldehyde 3-phosphate + Acetaldehyde (R01066, EC 4.1.2.4). Catalysed by deoxyribose-phosphate aldolase: EM308_06425.

Compounds on the reference map, across all species:
Pyruvate; D-Glucose; D-Fructose 6-phosphate; D-Ribose 5-phosphate; D-Glyceraldehyde 3-phosphate; 5-Phospho-alpha-D-ribose 1-diphosphate; D-Ribose; 3-Phospho-D-glycerate; D-Glucono-1,5-lactone; D-Ribulose 5-phosphate; 2-Dehydro-3-deoxy-D-gluconate; beta-D-Glucose; D-Xylulose 5-phosphate; D-Gluconic acid; D-Glycerate; D-Erythrose 4-phosphate; 6-Phospho-D-gluconate; D-Fructose 1,6-bisphosphate; D-Glyceraldehyde; alpha-D-Ribose 1-phosphate; 2-Phospho-D-glycerate; alpha-D-Glucose 6-phosphate; 2-Deoxy-D-ribose 1-phosphate; 2-Deoxy-D-ribose 5-phosphate; D-Ribose 1,5-bisphosphate; beta-D-Glucose 6-phosphate; D-Ribulose 1,5-bisphosphate; 6-Phospho-2-dehydro-D-gluconate; D-Glucono-1,5-lactone 6-phosphate; Deoxyribose; Sedoheptulose; 2-Amino-2-deoxy-D-gluconate; 2-Dehydro-3-deoxy-6-phospho-D-gluconate; Sedoheptulose 7-phosphate; D-arabino-Hex-3-ulose 6-phosphate; 2-Keto-D-gluconic acid; D-Glucosaminate-6-phosphate

Modules complete in this genome:
PRPP biosynthesis, ribose-5P => PRPP (M00005)
Pentose phosphate pathway, non-oxidative phase, fructose-6P => ribose-5P (M00007)
Galacturonate degradation, bacteria, galacturonate => pyruvate + glyceraldehyde-3P (M00631)

Related pathways:
Glycolysis / Gluconeogenesis; Pentose and glucuronate interconversions; Galactose metabolism; Purine metabolism; Pyrimidine metabolism; Histidine metabolism; Glyoxylate and dicarboxylate metabolism; Vitamin B6 metabolism
